Organism: Mus musculus (translated from human by orthology)
Modification: phosphorylation
Evidence: text mining, prediction, high-throughput screens or automatic expansion of pathway diagrams; not curated as such by hand; the effect may be indirect

Proteins and sites reported downstream:
- Rictor: Ser1234 [REACH; PMID 21698202]; Ser1235 [REACH; PMID 21698202]

Upstream protein: Clec3b